A6KFQ2
Organism: Rattus norvegicus (translated from human by orthology)
Evidence: text mining, prediction, high-throughput screens or automatic expansion of pathway diagrams; not curated as such by hand
Identifier: A6KFQ2

Text-mined or predicted regulation:
1. Transcription factors without a cited paper, each regulates transcription of A6KFQ2: A0A8I5ZMQ8, A6IHU9, Egr1, Esr1, Foxa1, Gata2, Prdm14, Tp53 [PAZAR, DoRothEA confidence D]; Brf2 [ReMap, DoRothEA confidence D]; Hnf1b [HOCOMOCO, JASPAR, ReMap, DoRothEA confidence C]